A KEGG organism pathway
Organism: Oceanithermus profundus (Prokaryotes > Bacteria > Deinococcota > Oceanithermus)
Projected from a reference pathway through KEGG orthologs, so not all of it need apply to this organism.

## Genes
- Ocepr_1608: protein translocase subunit secY/sec61 alpha [K03076]
- Ocepr_0619: protein translocase subunit secE/sec61 gamma [K03073]
- Ocepr_0735: preprotein translocase, SecG subunit [K03075]
- Ocepr_1350: protein translocase subunit secF;protein translocase subunit secD [K12257]
- Ocepr_0897: membrane protein insertase, YidC/Oxa1 family [K03217]
- Ocepr_1279: protein translocase subunit secA [K03070; EC 7.4.2.8]
- Ocepr_1337: signal recognition particle subunit FFH/SRP54 (srp54) [K03106; EC 3.6.5.4]
- Ocepr_R0045: RNA component of signal recognition particle [K01983]
- Ocepr_0758: signal recognition particle-docking protein FtsY [K03110]
- Ocepr_0228: oxyanion-translocating ATPase, ArsA [K01551; EC 7.3.2.7, 7.3.-.-]
- Ocepr_0983: Sec-independent protein translocase TatA [K03116]
- Ocepr_2206: Sec-independent protein translocase TatA [K03116]
- Ocepr_2205: Sec-independent protein translocase TatC [K03118]
- Ocepr_0977: signal peptidase I [K03100; EC 3.4.21.89]
- Ocepr_2125: signal peptidase II [K03101; EC 3.4.23.36]

The pathway described above: Protein export - Oceanithermus profundus
KEGG pathway opr03060
Class: Genetic Information Processing > Folding, sorting and degradation

The protein export is the active transport of proteins from the cytoplasm to the exterior of the cell, or to the periplasmic compartment in Gram-negative bacteria. The sec dependent pathway is the general protein export system that transports newly synthesized proteins into or across the cell membrane. The translocation channel is formed from a conserved trimeric membrane protein complex, called the Sec61/SecY complex. The twin-arginine translocation (Tat) pathway is another protein transport system that transports folded proteins in bacteria, archaea, and chloroplasts. Many Tat systems comprise three functionally different membrane proteins, TatA, TatB, and TatC, but TatA and TatE seem to have overlapping functions, with TatA having by far the more important role.
